GMP biosynthesis in Maribacter orientalis

Class: Purine metabolism. Proteins placed by automatic annotation (unreviewed entries).

Sub-pathway: GMP from XMP (L-Gln route)
Step 1 of 1: GMP synthase (glutamine-hydrolyzing) (EC 6.3.5.2). Genes: guaA (SAMN04488008_10885, A0A1H7V2M5)
  XMP + L-glutamine + ATP + H2O = GMP + L-glutamate + AMP + diphosphate + 2 H(+) [RHEA:11680]
